MapMan bin: Cell cycle organisation > mitosis and meiosis > metaphase to anaphase transition > Anaphase-Promoting Complex/Cyclosome (APC/C)-dependent ubiquitination > APC/C E3 ubiquitin protein ligase complex > platform subcomplex > component APC1
Species: Lactuca sativa
Database: MapMan bin assignment (PLAZA 5.0)
Identifier: 13.3.3.1.1.1.1
Parent bin: Cell cycle organisation > mitosis and meiosis > metaphase to anaphase transition > Anaphase-Promoting Complex/Cyclosome (APC/C)-dependent ubiquitination > APC/C E3 ubiquitin protein ligase complex > platform subcomplex

Genes assigned to this bin (1):
- Lsat_1_v5_gn_2_124500
